Organism: Panicum hallii
Source: MapMan bin assignment (PLAZA 5.0)

Genes assigned to this bin (1):
- Pahal.5G358700

MapMan bin: RNA processing > mRNA silencing > miRNA pathway > miRNA nuclear export factor (HASTY)
Identifier: 16.9.2.5
Parent bin: RNA processing > mRNA silencing > miRNA pathway
